Chorismate biosynthesis in Streptomonospora nanhaiensis

Class: Metabolic intermediate biosynthesis. Proteins placed by automatic annotation (unreviewed entries).

Sub-pathway: chorismate from D-erythrose 4-phosphate and phosphoenolpyruvate
Step 1 of 7: 3-deoxy-7-phosphoheptulonate synthase (EC 2.5.1.54). Genes: HNR12_004284 (A0A853BU19), HNR12_005338 (A0A853BX49)
  D-erythrose 4-phosphate + phosphoenolpyruvate + H2O = 7-phospho-2-dehydro-3-deoxy-D-arabino-heptonate + phosphate [RHEA:14717]
Step 2 of 7: 3-dehydroquinate synthase (EC 4.2.3.4). Genes: aroB (HNR12_001138, A0A853BJW9)
  7-phospho-2-dehydro-3-deoxy-D-arabino-heptonate = 3-dehydroquinate + phosphate [RHEA:21968]
Step 3 of 7: 3-dehydroquinate dehydratase (EC 4.2.1.10). Genes: aroQ (HNR12_000321, A0A853BH37)
  3-dehydroquinate = 3-dehydroshikimate + H2O [RHEA:21096]
Step 5 of 7: shikimate kinase (EC 2.7.1.71). Genes: aroK (HNR12_001139, A0A853BJZ3)
  shikimate + ATP = 3-phosphoshikimate + ADP + H(+) [RHEA:13121]
Step 6 of 7: 3-phosphoshikimate 1-carboxyvinyltransferase (EC 2.5.1.19). Genes: aroA (HNR12_004224, A0A853BTV9)
  3-phosphoshikimate + phosphoenolpyruvate = 5-O-(1-carboxyvinyl)-3-phosphoshikimate + phosphate [RHEA:21256]
Step 7 of 7: chorismate synthase (EC 4.2.3.5). Genes: aroC (HNR12_001140, A0A853BHU6)
  5-O-(1-carboxyvinyl)-3-phosphoshikimate = chorismate + phosphate [RHEA:21020]
